Organism: Fodinibius sediminis. Proteins placed by automatic annotation (unreviewed entries).

Sub-pathway: UDP-alpha-D-glucuronate from UDP-alpha-D-glucose
Step 1 of 1: UDP-glucose 6-dehydrogenase (EC 1.1.1.22). Genes: SAMN06265218_109185 (A0A521DCK3)
  UDP-alpha-D-glucose + 2 NAD(+) + H2O = UDP-alpha-D-glucuronate + 2 NADH + 3 H(+) [RHEA:23596]

Pathway: UDP-alpha-D-glucuronate biosynthesis (nucleotide-sugar biosynthesis) in Fodinibius sediminis.
